Protein pupylation in Promicromonospora citrea

Class: Protein modification. Proteins placed by automatic annotation (unreviewed entries).

Other members. Genes: pafA (GCM10010102_38170, A0A8H9GMC2)
